One subsystem of Gut microbiome atlas model msp_1116, a genome-scale metabolic model of unclassified Sutterella (metagenomic species pangenome msp_1116): 5 reactions.
The model file names no subsystems; reactions are grouped by the subsystem or pathway that their identifiers have in BiGG, VMH, KEGG or MetaCyc, so a group may be only a fragment of its pathway.

- NADH + H+ + D-Glyceraldehyde -> NAD + Glycerol in the cytosol. Glycerol:NAD+ oxidoreductase (EC 1.1.1.1, 1.1.1.2, 1.1.1.21, 1.1.1.72), no gene assigned.
- NADPH + H+ + D-Glyceraldehyde -> NADP + Glycerol in the cytosol. Glycerol:NADP+ oxidoreductase (EC 1.1.1.1, 1.1.1.2, 1.1.1.21, 1.1.1.72), no gene assigned.
- H2O + NAD + D-Glyceraldehyde -> NADH + 2 H+ + Glycerate in the cytosol. D-Glyceraldehyde:NAD+ oxidoreductase (EC 1.2.1.3), no gene assigned.
- ATP + 1,2-Diacyl-sn-glycerol -> ADP + 1,2-diacyl-sn-glycerol 3-phosphate in the cytosol. ATP:1,2-diacylglycerol 3-phosphotransferase (EC 2.7.1.107), no gene assigned.
- 1-Acyl-sn-glycerol 3-phosphate + Acyl-CoA -> CoA + 1,2-diacyl-sn-glycerol 3-phosphate in the cytosol. 1-acylglycerol-3-phosphate O-acyltransferase (EC 2.3.1.51), no gene assigned.

Subsystem: Glycerolipid metabolism